# ABC transporters - Marinitoga sp. 1137
KEGG pathway marn02010
Organism: Marinitoga sp. 1137 (Prokaryotes > Bacteria > Thermotogota > Marinitoga)
Derived from the reference map by orthology, which does not show that the pathway is active here.
Only part of this genome's gene assignments is listed here.
Class: Environmental Information Processing > Membrane transport

The ATP-binding cassette (ABC) transporters form one of the largest known protein families, and are widespread in bacteria, archaea, and eukaryotes. They couple ATP hydrolysis to active transport of a wide variety of substrates such as ions, sugars, lipids, sterols, peptides, proteins, and drugs. The structure of a prokaryotic ABC transporter usually consists of three components; typically two integral membrane proteins each having six transmembrane segments, two peripheral proteins that bind and hydrolyze ATP, and a periplasmic (or lipoprotein) substrate-binding protein. Many of the genes for the three components form operons as in fact observed in many bacterial and archaeal genomes. On the other hand, in a typical eukaryotic ABC transporter, the membrane spanning protein and the ATP-binding protein are fused, forming a multi-domain protein with the membrane-spanning domain (MSD) and the nucleotide-binding domain (NBD).

Interactions and regulation (reference wiring, genes placed by orthology)
* Orthophosphate is linked to the complex of pstB + LN42_02320 [pstA] + LN42_02325 [pstC] + LN42_02330 [pstS] (relation type not given).
* Molybdate/Tungstate is linked to LN42_07970 [wtpB] (relation type not given).
* Thiamine is linked to LN42_02475 [thiP] (relation type not given).
* Fe3+ is linked to the complex of LN42_03020 [afuC]/LN42_03035 [afuC] + LN42_03015 [afuB] (relation type not given).
* Lipoprotein is linked to LN42_02885 [lolC_E_F] (relation type not given).
* Lipopolysaccharide is linked to LN42_01585 [lptB] (relation type not given).
* Maltose/Maltodextrin is linked to the complex of LN42_08635 [malG] + LN42_08640 [malF] + LN42_07705 [malE] (relation type not given).
* L-Valine/L-Leucine/L-Isoleucine is linked to the complex of LN42_10010 [livF] + livG + LN42_09995 [livH] (relation type not given).
* D-Methionine is linked to the complex of LN42_00420 [metN] + LN42_00415 [metI] + LN42_00425 [metQ] (relation type not given).
* D-Glucose/D-Mannose is linked to the complex of LN42_10855 [gtsC] + LN42_10860 [gtsB] + LN42_10865 [gtsA] (relation type not given).
* Adenosine/Inosine/Uridine is linked to the complex of LN42_07835 [bmpA] + LN42_07840 [nupA] (relation type not given).
* Zinc cation is linked to the complex of LN42_11105 [znuC] + LN42_11110 [znuB] + LN42_11095 [znuA] (relation type not given).
* Biotin is linked to LN42_07855 [bioY] (relation type not given).
* Biotin is linked to the complex of LN42_06135 [ecfT] + LN42_09365 [ecfA1] + LN42_07855 [bioY] + LN42_09370 [ecfA2] (relation type not given).
* sn-Glycerol 3-phosphate is linked to the complex of LN42_06030 [ugpE] + LN42_06035 [ugpA] + LN42_06040 [ugpB] (relation type not given).

Genes
* livG (LN42_10005): branched-chain amino acid transport system ATP-binding protein [K01995]
* LN42_10010: branched-chain amino acid transport system ATP-binding protein [K01996]
* LN42_09995: branched-chain amino acid transport system permease protein [K01997]
* LN42_03020: ABC transporter [K02010; EC 7.2.2.7]
* LN42_03035: ABC transporter [K02010; EC 7.2.2.7]
* LN42_03015: ABC transporter permease [K02011]
* pstB (LN42_02315): phosphate ABC transporter ATP-binding protein [K02036; EC 7.3.2.1]
* LN42_02325: phosphate transport system permease protein [K02037]
* LN42_02320: phosphate transport system permease protein [K02038]
* LN42_02330: phosphate transport system substrate-binding protein [K02040]
* LN42_02475: thiamine transport system permease protein [K02063]
* LN42_00420: D-methionine transport system ATP-binding protein [K02071]
* LN42_00415: D-methionine transport system permease protein [K02072]
* LN42_00425: D-methionine transport system substrate-binding protein [K02073]
* LN42_07855: biotin transport system substrate-specific component [K03523]
* LN42_06040: sn-glycerol 3-phosphate transport system substrate-binding protein [K05813]
* LN42_06035: sn-glycerol 3-phosphate transport system permease protein [K05814]
* LN42_06030: sn-glycerol 3-phosphate transport system permease protein [K05815]
* LN42_01585: ABC transporter [K06861; EC 7.5.2.5]
* LN42_07835: adenine nucleotide translocator 1 [K07335]
* LN42_02885: lipoprotein-releasing system permease protein [K09808]
* LN42_11095: zinc transport system substrate-binding protein [K09815]
* LN42_11110: zinc transport system permease protein [K09816]
* LN42_11105: metal ABC transporter ATP-binding protein [K09817; EC 7.2.2.20]
* LN42_07705: maltose/maltodextrin transport system substrate-binding protein [K10108]
* LN42_08640: maltose/maltodextrin transport system permease protein [K10109]
* LN42_08635: maltose/maltodextrin transport system permease protein [K10110]
* LN42_07970: molybdate/tungstate transport system permease protein [K15496]
* LN42_06135: energy-coupling factor transport system permease protein [K16785]
* LN42_09365: energy-coupling factor transport system ATP-binding protein [K16786; EC 7.-.-.-]
* LN42_09370: energy-coupling factor transport system ATP-binding protein [K16787; EC 7.-.-.-]
* LN42_10865: glucose/mannose transport system substrate-binding protein [K17315]
* LN42_10860: glucose/mannose transport system permease protein [K17316]
* LN42_10855: glucose/mannose transport system permease protein [K17317]
* LN42_04950: ATP-binding cassette, subfamily B, multidrug efflux pump [K18887]
* LN42_04945: ATP-binding cassette, subfamily B, multidrug efflux pump [K18888]
* LN42_01755: multidrug ABC transporter ATP-binding protein [K18890]
* LN42_07840: general nucleoside transport system ATP-binding protein [K23537]
